AGORA2 Bacteroides uniformis ERR1022322: Glycine, serine, alanine, and threonine metabolism
Organism: Bacteroides uniformis ERR1022322
16 reactions and 21 genes.

- L-aspartate + ATP => 4-Phospho-L-aspartate + ADP in the cytosol. aspartate kinase, irreversible, encoded by ERR1022322.contigs.RAST.CDS.1287 or ERR1022322.contigs.RAST.CDS.3411 or ERR1022322.contigs.RAST.CDS.3121.
- L-Aspartate 4-semialdehyde + NADP+ + phosphate <=> 4-Phospho-L-aspartate + H+ + NADPH in the cytosol. aspartate-semialdehyde dehydrogenase (EC 1.2.1.11), encoded by ERR1022322.contigs.RAST.CDS.2974. MetaNetX MNXR832.
- Choline sulfate + H2O => Choline + H+ + sulfate in the cytosol. Choline sulfate sulfohydrolase (EC 3.1.6.6), encoded by ERR1022322.contigs.RAST.CDS.958 or ERR1022322.contigs.RAST.CDS.258 or ERR1022322.contigs.RAST.CDS.97 or ERR1022322.contigs.RAST.CDS.111. MetaNetX MNXR1156.
- L-homoserine + NAD+ <=> L-Aspartate 4-semialdehyde + H+ + NADH in the cytosol. homoserine dehydrogenase (NADH) (EC 1.1.1.3), encoded by ERR1022322.contigs.RAST.CDS.1287. MetaNetX MNXR3044.
- L-homoserine + NADP+ <=> L-Aspartate 4-semialdehyde + H+ + NADPH in the cytosol. homoserine dehydrogenase (NADPH) (EC 1.1.1.3), encoded by ERR1022322.contigs.RAST.CDS.1287. MetaNetX MNXR3045.
- 3-Phospho-D-glycerate + NAD+ <=> 3-phosphonatooxypyruvate(3-) + H+ + NADH in the cytosol. 3-Phospho-D-glycerateNAD+ 2-oxidoreductase (EC 1.1.1.95), encoded by ERR1022322.contigs.RAST.CDS.2488 or ERR1022322.contigs.RAST.CDS.2549. MetaNetX MNXR4184.
- 3-phosphonatooxypyruvate(3-) + L-glutamate => 2-Oxoglutarate + O-Phospho-L-serine in the cytosol. Phosphoserine Transaminase (EC 2.6.1.52), encoded by ERR1022322.contigs.RAST.CDS.2487. Rhea 14332; KEGG R04173; MetaNetX MNXR103225.
- H2O + O-Phospho-L-serine => phosphate + L-serine in the cytosol. Phosphoserine Phosphatase (L-Serine) (EC 3.1.3.3), encoded by ERR1022322.contigs.RAST.CDS.3231. Rhea 21211; KEGG R00582; MetaNetX MNXR103260.
- L-serine + 5,6,7,8-Tetrahydrofolate <=> Glycine + H2O + 5,10-Methylenetetrahydrofolate in the cytosol. Glycine Hydroxymethyltransferase, Reversible (EC 2.1.2.1), encoded by ERR1022322.contigs.RAST.CDS.2806. Rhea 15484; KEGG R00945; MetaNetX MNXR100142.
- Glycine + H+ + Lipoylprotein => S-Aminomethyldihydrolipoylprotein + CO2 in the cytosol. glycine-cleavage complex (EC 1.4.4.2), encoded by ERR1022322.contigs.RAST.CDS.2504. MetaNetX MNXR55549.
- S-Aminomethyldihydrolipoylprotein + 5,6,7,8-Tetrahydrofolate => Dihydrolipolprotein + 5,10-Methylenetetrahydrofolate + Ammonium in the cytosol. glycine cleavage complex (EC 2.1.2.10), encoded by ERR1022322.contigs.RAST.CDS.2238 and ERR1022322.contigs.RAST.CDS.253. MetaNetX MNXR82977.
- Dihydrolipolprotein + NAD+ => H+ + Lipoylprotein + NADH in the cytosol. glycine-cleavage complex (EC 1.8.1.4), encoded by ERR1022322.contigs.RAST.CDS.1601 or (ERR1022322.contigs.RAST.CDS.253 and ERR1022322.contigs.RAST.CDS.2504) or (ERR1022322.contigs.RAST.CDS.253 and unknown genes. MetaNetX MNXR2572.
- Acetyl-CoA + Glycine <=> L-2-amino-3-oxobutanoic acid + CoA in the cytosol. glycine C-acetyltransferase (EC 2.3.1.29), encoded by ERR1022322.contigs.RAST.CDS.3408. MetaNetX MNXR69171.
- L-threonine <=> Acetaldehyde + Glycine in the cytosol. Threonine Aldolase (EC 4.1.2.5), encoded by ERR1022322.contigs.RAST.CDS.2045. MetaNetX MNXR5055.
- H2O + O-phosphonato-L-homoserine(2-) => phosphate + L-threonine in the cytosol. Threonine Synthase (EC 4.2.3.1), encoded by ERR1022322.contigs.RAST.CDS.1285. KEGG R01466; MetaNetX MNXR104846.
- NAD+ + L-threonine => L-2-amino-3-oxobutanoic acid + H+ + NADH in the cytosol. L-threonine dehydrogenase (EC 1.1.1.103), encoded by ERR1022322.contigs.RAST.CDS.3406. MetaNetX MNXR69968.